# Protein biosynthesis > ribosome biogenesis > rRNA biosynthesis

Organism: Acer truncatum
Source: MapMan bin assignment (PLAZA 5.0)

Protein biosynthesis > ribosome biogenesis > rRNA biosynthesis > rRNA transcription (3):
Atru.chr11.1170, Atru.chr11.2504, Atru.chr5.1462

Protein biosynthesis > ribosome biogenesis > rRNA biosynthesis > post-transcriptional rRNA modification (24):
- Atru.chr12.838
- Atru.chr11.1141
- Atru.chr6.3049
- Atru.chr9.1089
- Atru.chr13.534
- Atru.chr10.1764
- Atru.chr13.2221
- Atru.chr5.2304
- Atru.chr12.1356
- Atru.chr7.1225
- Atru.chr4.2011
- Atru.chr5.2060
- Atru.chr7.2364
- Atru.chr5.1006
- Atru.chr1.1259
- Atru.chr3.739
- Atru.chr6.7
- Atru.chr3.1855
- Atru.chr12.1182
- Atru.chr12.1677
- Atru.chr2.3197
- Atru.chr1.4168
- Atru.chr5.1729
- Atru.chr5.2062

Protein biosynthesis > ribosome biogenesis > rRNA biosynthesis > rRNA processing factor (APUM23) (1):
- Atru.chr1.4156

Protein biosynthesis > ribosome biogenesis > rRNA biosynthesis > rRNA processing factor (IRP1) (3):
Atru.chr8.2415, Atru.chr6.1416, Atru.chr11.1948

Protein biosynthesis > ribosome biogenesis > rRNA biosynthesis > rRNA processing factor (RRP1) (1):
Atru.chr2.2727

Protein biosynthesis > ribosome biogenesis > rRNA biosynthesis > RNA helicase (ROK1) (1):
Atru.BG.223.p

Protein biosynthesis > ribosome biogenesis > rRNA biosynthesis > RNA endonuclease (FCF1) (1):
- Atru.chr5.606

Protein biosynthesis > ribosome biogenesis > rRNA biosynthesis > ITS1 rRNA removal (2):
- Atru.chr5.2579
- Atru.chr9.2220

Protein biosynthesis > ribosome biogenesis > rRNA biosynthesis > ITS2 rRNA removal (3):
Atru.chr4.2923, Atru.chr11.1399, Atru.chr9.2369

Identifier: 17.1.1
Parent bin: Protein biosynthesis > ribosome biogenesis
Child terms with annotated genes: Protein biosynthesis > ribosome biogenesis > rRNA biosynthesis > rRNA transcription (3); Protein biosynthesis > ribosome biogenesis > rRNA biosynthesis > post-transcriptional rRNA modification (24); Protein biosynthesis > ribosome biogenesis > rRNA biosynthesis > rRNA processing factor (APUM23) (1); Protein biosynthesis > ribosome biogenesis > rRNA biosynthesis > rRNA processing factor (IRP1) (3); Protein biosynthesis > ribosome biogenesis > rRNA biosynthesis > rRNA processing factor (RRP1) (1); Protein biosynthesis > ribosome biogenesis > rRNA biosynthesis > RNA helicase (ROK1) (1); Protein biosynthesis > ribosome biogenesis > rRNA biosynthesis > RNA endonuclease (FCF1) (1); Protein biosynthesis > ribosome biogenesis > rRNA biosynthesis > ITS1 rRNA removal (2); Protein biosynthesis > ribosome biogenesis > rRNA biosynthesis > ITS2 rRNA removal (3)
